Pyruvate oxidation in Cellulosilyticum lentocellum DSM 5427

Genome GCF_000178835.2 (Clostridia); 5 of 10 orthologous groups present.

- PorA, Pyruvate:ferredoxin oxidoreductase or related 2-oxoacid:ferredoxin oxidoreductase, alpha subunit (COG0674; EC 1.2.7.1): CLOLE_RS05160 (WP_013656035.1, 1181 aa), CLOLE_RS05170 (WP_013656037.1, 1175 aa), CLOLE_RS10225 (WP_013657035.1, 1179 aa), CLOLE_RS20845 (WP_013659103.1, 442 aa)
- PorB, Pyruvate:ferredoxin oxidoreductase or related 2-oxoacid:ferredoxin oxidoreductase, beta subunit (COG1013; EC 1.2.7.1): CLOLE_RS05160 (WP_013656035.1, 1181 aa), CLOLE_RS05170 (WP_013656037.1, 1175 aa), CLOLE_RS10225 (WP_013657035.1, 1179 aa), CLOLE_RS20840 (WP_013659102.1, 292 aa)
- PorG, Pyruvate:ferredoxin oxidoreductase or related 2-oxoacid:ferredoxin oxidoreductase, gamma subunit (COG1014; EC 1.2.7.1): CLOLE_RS05160 (WP_013656035.1, 1181 aa), CLOLE_RS05170 (WP_013656037.1, 1175 aa), CLOLE_RS06550 (WP_013656294.1, 193 aa), CLOLE_RS10225 (WP_013657035.1, 1179 aa), CLOLE_RS20855 (WP_013659105.1, 189 aa)
- PorD, Pyruvate:ferredoxin oxidoreductase or related 2-oxoacid:ferredoxin oxidoreductase, delta subunit (COG1144; EC 1.2.7.1): CLOLE_RS02970 (WP_013655583.1, 494 aa), CLOLE_RS10540 (WP_013657098.1, 285 aa), CLOLE_RS20850 (WP_013659104.1, 105 aa)
- PflD, Pyruvate-formate lyase (COG1882; EC 2.3.1.54): CLOLE_RS04715 (WP_041713413.1, 741 aa), CLOLE_RS05585 (WP_013656110.1, 742 aa), CLOLE_RS11365 (WP_013657258.1, 741 aa)
Not found in this genome: AcoB (COG0022), AceF (COG0508), AcoA (COG1071), AceE (COG2609), PDC1 (COG3961)
